Glyoxylate cycle in Oceanobacillus oncorhynchi

Class: Carbohydrate metabolism. Proteins placed by automatic annotation (unreviewed entries).

Sub-pathway: (S)-malate from isocitrate
Step 2 of 2: malate synthase (EC 2.3.3.9). Genes: aceB (BN997_02597, A0A0A1MUW5)
  glyoxylate + acetyl-CoA + H2O = (S)-malate + CoA + H(+) [RHEA:18181]
